Pyruvate fermentation to lactate in Lactobacillus pasteurii DSM 23907 = CRBIP 24.76

Class: Fermentation. Proteins placed by automatic annotation (unreviewed entries).

Sub-pathway: (S)-lactate from pyruvate
Step 1 of 1: L-lactate dehydrogenase (EC 1.1.1.27). Genes: ldh (BN53_01910, I7KKW4)
  (S)-lactate + NAD(+) = pyruvate + NADH + H(+) [RHEA:23444]
